One subsystem of 2781599.3 (emmamglass/ProbioticsAndWomensHealth), a genome-scale metabolic model of Streptococcus oriscaviae: 17 reactions and 23 genes.
The model file names no subsystems; reactions are grouped by the subsystem or pathway that their identifiers have in BiGG, VMH, KEGG or MetaCyc, so a group may be only a fragment of its pathway.
Identifiers like ssut:TL13_1113 are KEGG genes, often of other species, which seem to stand in for this genome's matching genes.

1. 3Php Transaminase, EC 2.6.1.52
   phosphoserine + 2-Oxoglutarate ⇌ 3-Phosphonooxypyruvate + L-Glutamate  (cytosol)
   Genes: ssut:TL13_1113

2. Phosphoglycerate Dehydrogenase, EC 1.1.1.95
   NAD + 3-Phosphoglycerate ⇌ NADH + H+ + 3-Phosphonooxypyruvate  (cytosol)
   Genes: ssb:SSUBM407_1201

3. ATP:L-homoserine O-phosphotransferase, EC 2.7.1.39
   L-Homoserine + ATP → O-Phospho-L-homoserine + ADP + H+  (cytosol)
   Genes: hsw:Hsw_PA0101 or ssb:SSUBM407_1085

4. O-Phospho-L-homoserine phospho-lyase (adding water), EC 4.2.3.1, 4.2.99.2
   H2O + O-Phospho-L-homoserine → Phosphate + L-Threonine  (cytosol)
   Genes: ssk:SSUD12_0258

5. Threonine Aldolase, EC 4.1.2.5
   L-Threonine ⇌ Glycine + Acetaldehyde  (cytosol)
   Genes: ssui:T15_1184

6. 5,10-Methylenetetrahydrofolate:glycine hydroxymethyltransferase, EC 2.1.2.1
   L-Serine + Tetrahydrofolate ⇌ Glycine + H2O + 5-10-Methylenetetrahydrofolate  (cytosol)
   Genes: ssk:SSUD12_0939 or fnc:HMPREF0946_01282 or rto:RTO_23720

7. Rxn0-5234.M.Chlamyexp.L-Allo-Threonine, EC 4.1.2.48, 4.1.2.49, 4.1.2.5
   L-Allothreonine ⇌ Glycine + Acetaldehyde  (cytosol)
   Genes: ssui:T15_1184

8. L-serine dehydratase, EC 4.3.1.19
   L-Threonine → 2-Oxobutyrate + NH3  (cytosol)
   Genes: ssu:SSU05_1885

9. L-O-Phosphoserine phosphohydrolase, EC 3.1.3.3
   H2O + phosphoserine → Phosphate + L-Serine  (cytosol)
   Genes: obj:EIO64_02585 or twi:Thewi_1301 or srq:SR187_6630

10. L-Serine Ammonia-Lyase, EC 4.2.1.13, 4.3.1.17, 4.3.1.19
   L-Serine → NH3 + Pyruvate  (cytosol)
   Genes: ssu:SSU05_1885 or srq:SR187_10030 or ssk:SSUD12_2126

11. Tryptophan Synthase, EC 4.2.1.20
   L-Serine + Indoleglycerol phosphate ⇌ H2O + L-Tryptophan + Glyceraldehyde3-phosphate  (cytosol)
   Genes: ssk:SSUD12_1650

12. R09800, EC 3.5.4.44
   Ectoine + H2O ⇌ (2S)-2-acetamido-4-aminobutanoate  (cytosol)
   Genes: aqt:FN924_17770 or gtn:GTNG_2272

13. Homoserine Dehydrogenase, EC 1.1.1.3
   NAD + L-Homoserine ⇌ NADH + H+ + L-Aspartate4-semialdehyde  (cytosol)
   Genes: ssk:SSUD12_0981

14. Aspartate-Semialdehyde Dehydrogenase, EC 1.2.1.11
   4-Phospho-L-aspartate + NADPH + H+ ⇌ L-Aspartate4-semialdehyde + NADP + Phosphate  (cytosol)
   Genes: srp:SSUST1_1106 or kci:CKCE_0405

15. Homoserine Dehydrogenase, EC 1.1.1.3
   NADP + L-Homoserine ⇌ NADPH + H+ + L-Aspartate4-semialdehyde  (cytosol)
   Genes: ssk:SSUD12_0981

16. Aspartate Kinase, EC 2.7.2.4
   ATP + L-Aspartate ⇌ ADP + 4-Phospho-L-aspartate  (cytosol)
   Genes: sst:SSUST3_1646

17. dihydrolipoylprotein:NAD+ oxidoreductase, EC 1.8.1.4
   Dihydrolipolprotein + NAD ⇌ Lipoylprotein + NADH + H+  (cytosol)
   Genes: ssui:T15_1896

Subsystem: Glycine, serine and threonine metabolism